One subsystem of pAo_NRRL_2217 (panAsp-GEM), a genome-scale metabolic model of Aspergillus oryzae: 3 reactions and 8 genes.

1. Spontaneous conversion
   3-sulfino-L-alanine -> L-cysteate  (cytoplasm)

2. Glutamate decarboxylase, EC 4.1.1.15
   L-cysteate -> CO2 + taurine  (cytoplasm)
   Genes: cluster_1591 or cluster_1815 or cluster_3238 or cluster_6498

3. Alpha-ketoglutarate-dependent taurine dioxygenase, EC 1.14.11.17
   2-oxoglutarate + oxygen + taurine -> aminoacetaldehyde + CO2 + H2S + succinate  (cytoplasm)
   Genes: cluster_10804 or cluster_11235 or cluster_1231 or cluster_3571

Subsystem: Taurine and hypotaurine metabolism